A KEGG organism pathway
Organism: Sulfurospirillum sp. 1612 (Prokaryotes > Bacteria > Campylobacterota > Sulfurospirillum)
Derived from the reference map by orthology, which does not show that the pathway is active here.
Only part of this genome's gene assignments is listed here.

## Genes
- rplJ (SFB89_02715): large subunit ribosomal protein L10 [K02864]
- rplK (SFB89_02695): large subunit ribosomal protein L11 [K02867]
- rplN (SFB89_10550): large subunit ribosomal protein L14 [K02874]
- rplO (SFB89_10510): large subunit ribosomal protein L15 [K02876]
- rplP (SFB89_10565): large subunit ribosomal protein L16 [K02878]
- rplR (SFB89_10520): large subunit ribosomal protein L18 [K02881]
- rplT (SFB89_00400): large subunit ribosomal protein L20 [K02887]
- rplU (SFB89_03495): large subunit ribosomal protein L21 [K02888]
- rplV (SFB89_10575): large subunit ribosomal protein L22 [K02890]
- rplX (SFB89_10545): large subunit ribosomal protein L24 [K02895]
- rpmA (SFB89_03500): large subunit ribosomal protein L27 [K02899]
- rpmB (SFB89_08130): large subunit ribosomal protein L28 [K02902]
- rpmC (SFB89_10560): large subunit ribosomal protein L29 [K02904]
- rplC (SFB89_10600): large subunit ribosomal protein L3 [K02906]
- rpmE (SFB89_01405): large subunit ribosomal protein L31 [K02909]
- rpmG (SFB89_02675): large subunit ribosomal protein L33 [K02913]
- rpmH (SFB89_04465): large subunit ribosomal protein L34 [K02914]
- rpmJ (SFB89_10490): large subunit ribosomal protein L36 [K02919]
- rplE (SFB89_10540): large subunit ribosomal protein L5 [K02931]
- rplL (SFB89_02720): large subunit ribosomal protein L7/L12 [K02935]
- rplI (SFB89_05330): large subunit ribosomal protein L9 [K02939]
- rpsL (SFB89_02735): small subunit ribosomal protein S12 [K02950]
- rpsM (SFB89_10485): small subunit ribosomal protein S13 [K02952]
- SFB89_10535: type Z 30S ribosomal protein S14 [K02954]
- rpsP (SFB89_08625): small subunit ribosomal protein S16 [K02959]
- rpsQ (SFB89_10555): small subunit ribosomal protein S17 [K02961]
- rpsR (SFB89_05040): small subunit ribosomal protein S18 [K02963]
- rpsS (SFB89_10580): small subunit ribosomal protein S19 [K02965]
- rpsB (SFB89_09770): small subunit ribosomal protein S2 [K02967]
- rpsU (SFB89_00420): small subunit ribosomal protein S21 [K02970]
- rpsC (SFB89_10570): small subunit ribosomal protein S3 [K02982]
- rpsD (SFB89_10475): small subunit ribosomal protein S4 [K02986]
- rpsE (SFB89_10515): small subunit ribosomal protein S5 [K02988]
- rpsF (SFB89_05050): small subunit ribosomal protein S6 [K02990]
- rpsG (SFB89_02740): small subunit ribosomal protein S7 [K02992]
- rpsH (SFB89_10530): small subunit ribosomal protein S8 [K02994]
- rpsI (SFB89_10295): small subunit ribosomal protein S9 [K02996]

This pathway is Ribosome - Sulfurospirillum sp. 1612.
KEGG pathway sulu03010
Class: Genetic Information Processing > Translation
